UMP biosynthesis via salvage pathway in Pseudovirgaria hyperparasitica

Class: Pyrimidine metabolism. Proteins placed by automatic annotation (unreviewed entries).

Sub-pathway: UMP from uridine
Step 1 of 1: uridine/cytidine kinase (EC 2.7.1.48). Genes: EJ05DRAFT_478325 (A0A6A6VYL0)
  cytidine + ATP = CMP + ADP + H(+) [RHEA:24674]
  uridine + ATP = UMP + ADP + H(+) [RHEA:16825]
